# Homologous recombination - Trichormus variabilis
KEGG pathway ava03440
Organism: Trichormus variabilis (Prokaryotes > Bacteria > Cyanobacteriota > Trichormus)
The steps and any description are KEGG's general ones. This genome's genes are matched to them by orthology.
Class: Genetic Information Processing > Replication and repair

Homologous recombination (HR) is essential for the accurate repair of DNA double-strand breaks (DSBs), potentially lethal lesions. HR takes place in the late S-G2 phase of the cell cycle and involves the generation of a single-stranded region of DNA, followed by strand invasion, formation of a Holliday junction, DNA synthesis using the intact strand as a template, branch migration and resolution. It is investigated that RecA/Rad51 family proteins play a central role. The breast cancer susceptibility protein Brca2 and the RecQ helicase BLM (Bloom syndrome mutated) are tumor suppressors that maintain genome integrity, at least in part, through HR.

Genes
  Ava_0825: putative exonuclease, RecJ-like protein [K07462; EC 3.1.-.-]
  Ava_2372: exonuclease RecJ [K07462; EC 3.1.-.-]
  Ava_1462: single-strand binding protein [K03111]
  Ava_C0119: Single-strand binding protein [K03111]
  Ava_3391: DNA replication and repair protein RecF [K03629]
  Ava_0729: DNA replication and repair protein RecO [K03584]
  Ava_2253: DNA replication and repair protein RecR [K06187]
  Ava_4925: RecA protein [K03553]
  Ava_2820: Holliday junction DNA helicase subunit RuvA [K03550]
  Ava_1008: Holliday junction DNA helicase subunit RuvB [K03551; EC 5.6.2.4]
  Ava_0115: Holliday junction endonuclease RuvC [K01159; EC 3.1.21.10]
  Ava_2058: ATP-dependent DNA helicase RecG [K03655; EC 5.6.2.4]
  Ava_1157: Predicted transcriptional regulator [K03655; EC 5.6.2.4]
  Ava_B0243: Helicase RecD/TraA [K03581; EC 3.1.11.5]
  Ava_1603: intein [K02337; EC 2.7.7.7]
  Ava_3748: intein / DNA polymerase III, alpha subunit [K02337; EC 2.7.7.7]
  Ava_0002: DNA polymerase III, beta subunit [K02338; EC 2.7.7.7]
  Ava_C0075: DNA polymerase III, beta chain [K02338; EC 2.7.7.7]
  Ava_C0076: ATPase [K02343; EC 2.7.7.7]
  Ava_2215: AAA ATPase, central region [K02343; EC 2.7.7.7]
  Ava_3469: DNA polymerase III, delta subunit [K02340; EC 2.7.7.7]
  Ava_C0083: DNA polymerase III, delta subunit [K02340; EC 2.7.7.7]
  Ava_C0084: DNA polymerase III, delta prime subunit [K02341; EC 2.7.7.7]
  Ava_1963: DNA polymerase III, delta prime subunit [K02341; EC 2.7.7.7]
  Ava_B0261: DNA polymerase III, epsilon subunit [K02342; EC 2.7.7.7]
  Ava_1197: replication restart DNA helicase PriA [K04066; EC 5.6.2.4]
